A KEGG organism pathway
Organism: Paenibacillus polysaccharolyticus WG01
Genes are placed on KEGG's reference pathway by orthology. The organism may not use every step.
Only part of this genome's gene assignments is listed here.

## Reactions
- 3-(Imidazol-4-yl)-2-oxopropyl phosphate <=> L-Histidinol phosphate. L-Histidinol phosphate + 2-Oxoglutarate <=> 3-(Imidazol-4-yl)-2-oxopropyl phosphate + L-Glutamate (R03243, EC 2.6.1.9). Catalysed by histidinol-phosphate aminotransferase: hisC (ACBP56_34880).

This pathway is Histidine metabolism - Paenibacillus polysaccharolyticus WG01.
KEGG pathway ppos00340
Class: Metabolism > Amino acid metabolism
